# Protein translocation > nucleus > nucleocytoplasmic transport > cargo receptor activities > transport karyopherin (XPO5)

Organism: Selaginella moellendorffii
Source: MapMan bin assignment (PLAZA 5.0)

Genes assigned to this bin (1):
- SMO145G0253

Identifier: 23.5.1.2.13
Parent bin: Protein translocation > nucleus > nucleocytoplasmic transport > cargo receptor activities
